Organism: Actinomadura luteofluorescens. Proteins placed by automatic annotation (unreviewed entries).

Sub-pathway: L-cysteine from L-homocysteine and L-serine
Step 1 of 2: cystathionine beta-synthase (EC 4.2.1.22). Genes: BJY14_002762 (A0A7Y9JGY0)
  L-homocysteine + L-serine = L,L-cystathionine + H2O [RHEA:10112]

Pathway: L-cysteine biosynthesis (amino-acid biosynthesis) in Actinomadura luteofluorescens.
